Pyrimidine metabolism in Bacillus azotoformans LMG 9581
Subsystem of EMBL GEMs Bacillus azotoformans LMG 9581, a genome-scale metabolic model of Bacillus azotoformans LMG 9581. It holds 4 reactions and 3 genes.
The model file names no subsystems; reactions are grouped by the subsystem or pathway that their identifiers have in BiGG, VMH, KEGG or MetaCyc, so a group may be only a fragment of its pathway.

1. DCMP deaminase (DCMPDA), EC 3.5.4.12
   DCMP + H+ + H2O <-> DUMP + Ammonium  (cytosol)
   Genes: P9E47_RS07675

2. Pyrimidine-nucleoside phosphorylase (cytosine) (PYNP1), EC 2.4.2.2
   Cytosine + Alpha-D-Ribose 1-phosphate -> Cytidine + Phosphate  (cytosol)
   Genes: WP_039957772.1

3. ITP:cytidine 5'-phosphotransferase (ITCY), EC 2.7.1.48
   Cytidine + ITP -> CMP + H+ + IDP  (cytosol)
   Genes: udk

4. Uridine kinase (ITP:Uridine) (URIK3), EC 2.7.1.48
   ITP + Uridine -> H+ + IDP + UMP  (cytosol)
   Genes: udk